MAG
Organism: Macaca mulatta

Ligands in cell-cell communication lists:
FN1: listed by ConnectomeDB2025; inferred from the human pair; PMID 11423128